Quorum sensing - Sulfuricaulis limicola
KEGG pathway slim02024
Organism: Sulfuricaulis limicola (Prokaryotes > Bacteria > other Gammaproteobacteria > Sulfuricaulis)
Projected from a reference pathway through KEGG orthologs, so not all of it need apply to this organism.
Class: Cellular Processes > Cellular community - prokaryotes

Quorum sensing (QS) is a regulatory system that allows bacteria to share information about cell density and adjust gene expression accordingly. All QS bacteria produce and release chemical signal molecules called autoinducers (AIs) that increase in concentration as a function of cell density. The most commonly studied AIs belong to one of the following three categories: acylated homoserine lactones, also referred to as AI-1, used by Gram-negative bacteria; peptide signals, used by Gram-positive bacteria; and AI-2, used by both Gram-negative and Gram-positive bacteria. QS can be divided into at least 4 steps: production of AIs by the bacterial cell; release of AIs, either actively or passively, into the surrounding environment; recognition of AIs by specific receptors; and leading to changes in gene regulation once they exceed a threshold concentration. The processes controlled by QS include virulence, competence, conjugation, antibiotic production, motility, sporulation, and biofilm formation.

## Interactions and regulation (reference wiring, genes placed by orthology)
SCL_2754 [ACSL] is linked to SCL_1472 [rpfC] via cis-11-Methyl-2-dodecenoic acid.
SCL_1472 [rpfC] activates SCL_1470 [rpfG] by phosphorylation.
SCL_1473 [rpfF] is linked to SCL_1472 [rpfC] via cis-11-Methyl-2-dodecenoic acid.

## Genes
SCL_1300: RNA-binding protein Hfq [K03666]
SCL_2362: anthranilate synthase subunit I [K01657; EC 4.1.3.27]
SCL_2361: anthranilate synthase subunit II [K01658; EC 4.1.3.27]
SCL_2488: phospho-2-dehydro-3-deoxyheptonate aldolase [K01626; EC 2.5.1.54]
SCL_2766: phenazine biosynthesis protein [K06998; EC 5.3.3.17]
SCL_0458: branched-chain amino acid ABC transporter substrate-binding protein [K01999]
SCL_1645: branched-chain amino acid ABC transporter substrate-binding protein [K01999]
SCL_0459: ABC transporter permease [K01997]
SCL_1644: ABC transporter permease [K01997]
SCL_0460: ABC transporter permease [K01998]
SCL_1643: ABC transporter ATP-binding protein [K01998]
SCL_0461: branched-chain amino acid ABC transporter ATPase [K01995]
SCL_1642: ABC transporter [K01995]
SCL_0462: amino acid ABC transporter ATPase [K01996]
SCL_1641: ABC transporter ATP-binding protein [K01996]
SCL_1473: enoyl-CoA hydratase [K13816]
SCL_2754: AMP-dependent synthetase [K01897; EC 6.2.1.3]
SCL_1472: histidine kinase [K10715; EC 2.7.13.3]
SCL_1470: divalent ion tolerance protein CutA [K13815]
SCL_1135: diaminohydroxyphosphoribosylaminopyrimidine deaminase [K11752; EC 3.5.4.26, 1.1.1.193]
SCL_1851: RND transporter [K18139]
SCL_1865: peptide ABC transporter substrate-binding protein [K02035]
SCL_1864: peptide ABC transporter permease [K02033]
SCL_1863: peptide ABC transporter permease [K02034]
SCL_1862: ABC transporter ATP-binding protein [K02031, K02032]
SCL_2809: membrane protein insertase [K03217]
SCL_2310: preprotein translocase subunit SecE [K03073]
SCL_2069: preprotein translocase subunit SecG [K03075]
SCL_2277: preprotein translocase subunit SecY [K03076]
SCL_1120: preprotein translocase subunit YajC [K03210]
SCL_0560: preprotein translocase subunit SecA [K03070; EC 7.4.2.8]
SCL_0621: cell division protein FtsY [K03110]
SCL_0370: preprotein translocase subunit SecB [K03071]
SCL_1160: signal recognition particle protein [K03106; EC 3.6.5.4]
